Glycogen biosynthesis in Corynebacterium camporealensis

Class: Glycan biosynthesis. Proteins placed by automatic annotation (unreviewed entries).

Member: glucose-1-phosphate adenylyltransferase (EC 2.7.7.27). Genes: glgC (UL81_04585, A0A0F6QWD3)
  alpha-D-glucose 1-phosphate + ATP + H(+) = ADP-alpha-D-glucose + diphosphate [RHEA:12120]
Other members. Genes: glgB (UL81_05035, A0A0F6TAC2)
